Organism: Magnetospirillum aberrantis SpK. Proteins placed by automatic annotation (unreviewed entries).

Sub-pathway: (S)-tetrahydrodipicolinate from L-aspartate
Step 1 of 4: aspartate kinase (EC 2.7.2.4). Genes: G4223_17800 (A0A7C9UVZ4)
  L-aspartate + ATP = 4-phospho-L-aspartate + ADP [RHEA:23776]
Step 2 of 4: aspartate-semialdehyde dehydrogenase (EC 1.2.1.11). Genes: asd (G4223_18070, A0A7C9QWR7)
  L-aspartate 4-semialdehyde + phosphate + NADP(+) = 4-phospho-L-aspartate + NADPH + H(+) [RHEA:24284]
Step 3 of 4: 4-hydroxy-tetrahydrodipicolinate synthase (EC 4.3.3.7). Genes: dapA (G4223_07590, A0A7C9UVV9)
  L-aspartate 4-semialdehyde + pyruvate = (2S,4S)-4-hydroxy-2,3,4,5-tetrahydrodipicolinate + H2O + H(+) [RHEA:34171]
Step 4 of 4: 4-hydroxy-tetrahydrodipicolinate reductase (EC 1.17.1.8). Genes: dapB (G4223_16345, A0A7C9QWB5)
  (S)-2,3,4,5-tetrahydrodipicolinate + NAD(+) + H2O = (2S,4S)-4-hydroxy-2,3,4,5-tetrahydrodipicolinate + NADH + H(+) [RHEA:35323]
  (S)-2,3,4,5-tetrahydrodipicolinate + NADP(+) + H2O = (2S,4S)-4-hydroxy-2,3,4,5-tetrahydrodipicolinate + NADPH + H(+) [RHEA:35331]

Sub-pathway: LL-2,6-diaminopimelate from (S)-tetrahydrodipicolinate (succinylase route)
Step 1 of 3: 2,3,4,5-tetrahydropyridine-2,6-dicarboxylate N-succinyltransferase (EC 2.3.1.117). Genes: dapD (G4223_00020, A0A7C9QR15)
  (S)-2,3,4,5-tetrahydrodipicolinate + succinyl-CoA + H2O = (S)-2-succinylamino-6-oxoheptanedioate + CoA [RHEA:17325]
Step 3 of 3: succinyl-diaminopimelate desuccinylase (EC 3.5.1.18). Genes: dapE (G4223_00025, A0A7C9QRP9)
  N-succinyl-(2S,6S)-2,6-diaminopimelate + H2O = (2S,6S)-2,6-diaminopimelate + succinate [RHEA:22608]

Sub-pathway: DL-2,6-diaminopimelate from LL-2,6-diaminopimelate
Step 1 of 1: diaminopimelate epimerase (EC 5.1.1.7). Genes: dapF (G4223_12340, A0A7C9QV34)
  (2S,6S)-2,6-diaminopimelate = meso-2,6-diaminopimelate [RHEA:15393]

Sub-pathway: L-lysine from DL-2,6-diaminopimelate
Step 1 of 1: diaminopimelate decarboxylase (EC 4.1.1.20). Genes: lysA (G4223_19425, A0A7C9UWH7)
  meso-2,6-diaminopimelate + H(+) = L-lysine + CO2 [RHEA:15101]

Pathway: L-lysine biosynthesis via DAP pathway (amino-acid biosynthesis) in Magnetospirillum aberrantis SpK.
